Medtr4g091910 targets
Medicago truncatula, PlantRegMap

Method: promoter motif matches that lie in conserved elements or pass the FunTFBS conservation filter

Targets with a functional binding site (FunTFBS) (39):
Medtr7g052340, Medtr7g092420, Medtr1g016760, Medtr3g085850, Medtr7g022390, Medtr7g016690, Medtr7g101290, Medtr6g008890, Medtr5g088350, Medtr2g022620, Medtr5g015840, Medtr7g016700, Medtr7g088070, Medtr3g099767, Medtr0446s0010, Medtr3g088220, Medtr4g114690, Medtr5g035310, Medtr5g066320, Medtr4g071610, Medtr7g113100, Medtr2g058470, Medtr3g034060, Medtr1g021150, Medtr1g097935,
Medtr3g110185, Medtr4g032360, Medtr4g048040, Medtr1g085100, Medtr3g116780, Medtr4g096760, Medtr5g065720, Medtr1g016170, Medtr3g115560, Medtr3g116570, Medtr2g103430, Medtr5g038070, Medtr8g065900, Medtr1g083790

Targets with a motif in a conserved element (104):
Medtr0001s0480, Medtr0041s0100, Medtr0047s0040, Medtr1g009850, Medtr1g013600, Medtr1g017340, Medtr1g028560, Medtr1g030870, Medtr1g055205, Medtr1g060310, Medtr1g077230, Medtr1g081270, Medtr1g082760, Medtr1g086350, Medtr1g093990, Medtr1g097910, Medtr1g106480, Medtr1g492930, Medtr2g007445, Medtr2g013580, Medtr2g022110, Medtr2g022900, Medtr2g025580, Medtr2g032160, Medtr2g032550,
Medtr2g078670, Medtr2g082590, Medtr2g084230, Medtr2g090905, Medtr2g093680, Medtr3g005660, Medtr3g028190, Medtr3g037090, Medtr3g037480, Medtr3g052060, Medtr3g060680, Medtr3g064785, Medtr3g072105, Medtr3g085440, Medtr3g086910, Medtr3g087740, Medtr3g090760, Medtr3g094090, Medtr3g096525, Medtr3g101490, Medtr3g102310, Medtr3g104140, Medtr3g104215, Medtr3g113090, Medtr3g113850,
Medtr3g462340, Medtr4g007710, Medtr4g011250, Medtr4g025460, Medtr4g051130, Medtr4g063995, Medtr4g070810, Medtr4g074010, Medtr4g076920, Medtr4g082920, Medtr4g089135, Medtr4g094872, Medtr4g112780, Medtr4g122830, Medtr4g131010, Medtr4g134400, Medtr5g007713, Medtr5g024920, Medtr5g043830, Medtr5g056550, Medtr5g060470, Medtr5g061845, Medtr5g084950, Medtr6g009280, Medtr6g086610,
Medtr7g022840, Medtr7g027580, Medtr7g035300, Medtr7g051460, Medtr7g069750, Medtr7g073340, Medtr7g080040, Medtr7g091090, Medtr7g096960, Medtr7g100335, Medtr7g104410, Medtr7g107300, Medtr7g108945, Medtr7g111330, Medtr7g114100, Medtr7g117415, Medtr7g450740, Medtr8g005165, Medtr8g027770, Medtr8g044020, Medtr8g046560, Medtr8g056710, Medtr8g058530, Medtr8g063410, Medtr8g088390,
Medtr8g089820, Medtr8g091370, Medtr8g093460, Medtr8g096310
